Regulon: Thhalv10022235m.g targets
Species: Eutrema salsugineum
Database: PlantRegMap
Method: promoter motif matches that lie in conserved elements or pass the FunTFBS conservation filter

Targets with a functional binding site (FunTFBS) (8):
Thhalv10022755m.g Thhalv10011014m.g Thhalv10003775m.g Thhalv10009148m.g Thhalv10014181m.g Thhalv10005120m.g Thhalv10022195m.g Thhalv10021499m.g

Targets with a motif in a conserved element (32):
Thhalv10019499m.g Thhalv10013013m.g Thhalv10008770m.g Thhalv10018027m.g Thhalv10027874m.g Thhalv10013570m.g Thhalv10017742m.g Thhalv10001506m.g Thhalv10021903m.g Thhalv10018596m.g Thhalv10004217m.g Thhalv10018417m.g Thhalv10005049m.g Thhalv10025270m.g Thhalv10020538m.g Thhalv10007460m.g Thhalv10001365m.g Thhalv10017248m.g Thhalv10008856m.g Thhalv10027107m.g Thhalv10016738m.g Thhalv10012528m.g Thhalv10023756m.g Thhalv10014464m.g Thhalv10028623m.g
Thhalv10008254m.g Thhalv10018918m.g Thhalv10013914m.g Thhalv10004583m.g Thhalv10021350m.g Thhalv10018493m.g Thhalv10025750m.g
